MapMan bin: Vesicle trafficking > post-Golgi trafficking > vesicle tethering > RAB-GTPase membrane association > RAB-GTPase GDP-dissociation inhibitor (RAB-GDI)
Species: Oryza brachyantha
Database: MapMan bin assignment (PLAZA 5.0)
Identifier: 22.3.4.4.2
Parent bin: Vesicle trafficking > post-Golgi trafficking > vesicle tethering > RAB-GTPase membrane association

Genes assigned to this bin (4):
LOC102704537, LOC102706472, LOC102707772, LOC102715097
